# Protein homeostasis > ubiquitin-proteasome system > 26S proteasome > 19S regulatory particle > non-ATPase components > regulatory component RPN2

Organism: Eragrostis curvula
Source: MapMan bin assignment (PLAZA 5.0)

Genes assigned to this bin (4):
EJB05_09772, EJB05_39360, EJB05_51809, EJB05_55703

Identifier: 19.2.5.2.2.2
Parent bin: Protein homeostasis > ubiquitin-proteasome system > 26S proteasome > 19S regulatory particle > non-ATPase components
